Organism: Cucumis sativus
Source: CucumberCyc enzyme list, placed on PMN pathways by enzyme name (computationally predicted pathway/genome database)

Steps:
1. citrate + coenzyme A + ATP => oxaloacetate + acetyl-CoA + phosphate + ADP (EC 2.3.3.8)
   enzyme: ATP-citrate synthase, encoded by Cucsa.050870, Cucsa.056060, Cucsa.394360, Cucsa.020790
2. coenzyme A + a [pyruvate dehydrogenase E2 protein] N6-S-acetyldihydrolipoyl-L-lysine => acetyl-CoA + a [pyruvate dehydrogenase E2 protein] N6-dihydrolipoyl-L-lysine (EC 2.3.1.12)
   enzyme: lipoate acetyltransferase, encoded by Cucsa.240920, Cucsa.341030, Cucsa.163200, Cucsa.283680
   follows step 4
3. a [pyruvate dehydrogenase E2 protein] N6-dihydrolipoyl-L-lysine + NAD+ => a [pyruvate dehydrogenase E2 protein] N6-lipoyl-L-lysine + NADH + H+ (EC 1.8.1.4)
   enzyme: dihydrolipoamide dehydrogenase, encoded by Cucsa.316060, Cucsa.135160, Cucsa.252370
4. pyruvate + a [pyruvate dehydrogenase E2 protein] N6-lipoyl-L-lysine + H+ => a [pyruvate dehydrogenase E2 protein] N6-S-acetyldihydrolipoyl-L-lysine + CO2 (EC 1.2.4.1)
   enzyme: pyruvate:[dihydrolipoyllysine-residue acetyltransferase]-lipoyllysine 2-oxidoreductase, encoded by Cucsa.054610, Cucsa.349340, Cucsa.349760, Cucsa.005560, Cucsa.285660

Genes (16): Cucsa.050870, Cucsa.056060, Cucsa.394360, Cucsa.020790, Cucsa.240920, Cucsa.341030, Cucsa.163200, Cucsa.283680, Cucsa.316060, Cucsa.135160, Cucsa.252370, Cucsa.054610, Cucsa.349340, Cucsa.349760, Cucsa.005560, Cucsa.285660

Pathway name: superpathway of acetyl-CoA biosynthesis

Identifier: PWY-5173
Pathway class: Acetyl-CoA Biosynthesis
Sub-pathways: acetyl-CoA biosynthesis III (from citrate); pyruvate decarboxylation to acetyl CoA
Linked pathways: pyruvate -> Calvin-Benson-Bassham cycle -> glycolysis IV (plant cytosol)
Evidence in the reference record: curator inference

Summary (from the reference record of this pathway):
Acetyl-CoA is a central metabolite that plays important roles in many aspects of metabolism. In plant cells, there are at least four distinct acetyl-CoA pools in different subcellular compartments, the cytosol, the mitochondrion, the plastid, and the microbody. Each pool is used in the biosynthesis of distinct metabolites in the corresponding subcellular location. The cytosolic acetyl-CoAs are substrates for the synthesis of many secondary metabolites including flavonoids and terpenoids, and very long chain fatty acids which are themselves substrates for storage lipids and cuticle waxes. The mitochondrial acetyl-CoAs feed into the TCA cycle for the generation of energy and reducing power. The plastid acetyl-CoAs serve as precursors of de novo fatty acid biosynthesis. In the glyoxysome, acetyl-CoAs generated from the breakdown of storage lipids are converted to carbohydrates via the glyoxylate cycle and gluconeogenesis. Research advances in the recent years have addressed questions concerning where the individual acetyl-CoA pools are made from, especially for the mitochondrial, plastid and cytosolic pools. In the mitochondrion and plastid, acetyl-CoA is derived from pyruvate by pyruvate dehydrogenase complex composed of three enzyme activities, pyruvate dehydrogenase, dihydrolipoyl acetyltransferase, and dihydrolipoyl dehydrogenase. Pyruvate is generated from glycolysis in the cytosol which then enters the mitochondrion. In the plastid, pyruvate is generated from the Calvin cycle. Plants have two forms of pyruvate dehydrogenase complex, one in the plastid and the other in the mitochondrion. The two complexes differ in many aspects of enzyme characteristics and regulations. In the cytosol, acetyl-CoA is generated from citrate, which itself is derived from the TCA cycle and exported out of the mitochondrion. The conversion of citrate to acetyl-CoA is catalyzed by citrate-ATP lyase. This enzyme activity has only been detected in plants and vertebrates.
